Pimeloyl-CoA biosynthesis in Dissulfurispira thermophila

Class: Metabolic intermediate metabolism. Proteins placed by automatic annotation (unreviewed entries).

Sub-pathway: pimeloyl-CoA from pimelate
Step 1 of 1: 6-carboxyhexanoate--CoA ligase (EC 6.2.1.14). Genes: bioW (JZK55_14060, A0A7G1H147)
  heptanedioate + ATP + CoA = 6-carboxyhexanoyl-CoA + AMP + diphosphate [RHEA:14781]
